Type II secretion/Type IV pili in Humisphaera borealis M1803

Genome GCF_015169395.1 (Planctomycetota); 14 of 27 orthologous groups present.

- FimT, Type IV pilus assembly protein FimT or FimU (COG4970): IPV69_RS06365 (WP_206294083.1, 181 aa), IPV69_RS10625 (WP_206295084.1, 231 aa), IPV69_RS14610 (WP_206290424.1, 150 aa)
- GspD, Type II/type III secretion systems/type IV pilus secretin GspD/PulD/PilQ/YscC/InvG/EscC/HrcC,GspD/ SctC family (COG1450): IPV69_RS00170 (WP_206292884.1, 929 aa), IPV69_RS02350 (WP_206293309.1, 731 aa), IPV69_RS05130 (WP_206293843.1, 1155 aa), IPV69_RS06385 (WP_206294087.1, 795 aa), IPV69_RS07335 (WP_206294311.1, 961 aa), IPV69_RS17855 (WP_206291080.1, 1027 aa), IPV69_RS25520 (WP_206292554.1, 497 aa)
- GspE, Type II secretion system/type IV pilus assembly ATPase GspE/PulE/PilB (COG2804): IPV69_RS00120 (WP_206292874.1, 588 aa), IPV69_RS01735 (WP_206293190.1, 611 aa), IPV69_RS06380 (WP_206294086.1, 592 aa), IPV69_RS08225 (WP_206294560.1, 203 aa), IPV69_RS12125 (WP_206295375.1, 622 aa), IPV69_RS13240 (WP_206295591.1, 577 aa), IPV69_RS13255 (WP_206295594.1, 590 aa), IPV69_RS18600 (WP_206291221.1, 156 aa), IPV69_RS20120 (WP_206291511.1, 616 aa), IPV69_RS23515 (WP_206292169.1, 641 aa)
- GspF, Type II secretion system/type IV pilus membrane platform protein GspF/PulF/PilC (COG1459): IPV69_RS00125 (WP_206292875.1, 444 aa), IPV69_RS01725 (WP_206293188.1, 404 aa), IPV69_RS06375 (WP_206294085.1, 413 aa), IPV69_RS11840 (WP_206295319.1, 419 aa), IPV69_RS12120 (WP_206295374.1, 413 aa)
- GspL, Type II secretion system/type IV pilus alignment protein GspL/PulL/PilM (COG4972): IPV69_RS00155 (WP_206292881.1, 512 aa), IPV69_RS01755 (WP_206293194.1, 426 aa), IPV69_RS12115 (WP_206295373.1, 366 aa), IPV69_RS24240 (WP_206292309.1, 792 aa)
- GspM, Type II secretion system/type IV pilus alignment protein GspM/PulM/PilN (COG3166): IPV69_RS01750 (WP_206293193.1, 231 aa), IPV69_RS12110 (WP_241180012.1, 229 aa)
- GspO, Type II secretion system/type IV prepilin peptidase GspO/PulO/PilD (COG1989): IPV69_RS20655 (WP_206291617.1, 452 aa)
- GspO, Type II secretion system/type IV prepilin peptidase GspO/PulO/PilD (COG2165): IPV69_RS00130 (WP_206292876.1, 148 aa), IPV69_RS00700 (WP_206292986.1, 247 aa), IPV69_RS01970 (WP_206293236.1, 278 aa), IPV69_RS02050 (WP_206295629.1, 206 aa), IPV69_RS03605 (WP_206293546.1, 308 aa), IPV69_RS06165 (WP_206294046.1, 264 aa), IPV69_RS06370 (WP_206294084.1, 144 aa), IPV69_RS06615 (WP_206294133.1, 261 aa), IPV69_RS08505 (WP_206294630.1, 247 aa), IPV69_RS09560 (WP_261361999.1, 278 aa), IPV69_RS10615 (WP_206295082.1, 529 aa), IPV69_RS10830 (WP_206295124.1, 280 aa), IPV69_RS11800 (WP_206295311.1, 234 aa), IPV69_RS11830 (WP_206295317.1, 278 aa), IPV69_RS11835 (WP_206295318.1, 315 aa), IPV69_RS12090 (WP_206295368.1, 286 aa), IPV69_RS12250 (WP_206295644.1, 302 aa), IPV69_RS13525 (WP_206290208.1, 328 aa), IPV69_RS14620 (WP_206290426.1, 208 aa), IPV69_RS16120 (WP_206290713.1, 289 aa), IPV69_RS17105 (WP_206290936.1, 291 aa), IPV69_RS17160 (WP_206295652.1, 312 aa), IPV69_RS18720 (WP_206291245.1, 247 aa), IPV69_RS18765 (WP_206291253.1, 264 aa), IPV69_RS19910 (WP_206291473.1, 193 aa), IPV69_RS20195 (WP_206291526.1, 220 aa), IPV69_RS20620 (WP_206291610.1, 278 aa), IPV69_RS21510 (WP_206291781.1, 302 aa), IPV69_RS21805 (WP_206291839.1, 295 aa), IPV69_RS23890 (WP_206295665.1, 266 aa), IPV69_RS23960 (WP_261361980.1, 331 aa), IPV69_RS24515 (WP_206292362.1, 361 aa), IPV69_RS24845 (WP_206292424.1, 284 aa), IPV69_RS27680 (WP_206293308.1, 178 aa)
- PulJ, Type II secretion system protein PulJ/XcpW (COG4795): IPV69_RS00145 (WP_206292879.1, 265 aa)
- PilO, Type II secretion system/type IV pilus alignment protein PilO (COG3167): IPV69_RS00160 (WP_206292882.1, 202 aa), IPV69_RS01745 (WP_206293192.1, 185 aa), IPV69_RS12105 (WP_206295371.1, 193 aa)
- PilF, Type IV pilus assembly pilotin PilF, contains TPR repeats (COG3063): IPV69_RS02355 (WP_206293310.1, 396 aa), IPV69_RS04615 (WP_206293745.1, 720 aa), IPV69_RS05105 (WP_206293838.1, 285 aa), IPV69_RS12350 (WP_206295418.1, 921 aa), IPV69_RS12695 (WP_206295484.1, 547 aa), IPV69_RS15340 (WP_206290567.1, 1564 aa), IPV69_RS16945 (WP_206290876.1, 513 aa), IPV69_RS17720 (WP_206291054.1, 489 aa), IPV69_RS18875 (WP_206291273.1, 858 aa), IPV69_RS22370 (WP_206291950.1, 938 aa)
- PilT, Type IV pilus retraction ATPase PilT/PilU (COG2805): IPV69_RS01730 (WP_206293189.1, 352 aa), IPV69_RS11070 (WP_206295168.1, 383 aa), IPV69_RS13250 (WP_206295593.1, 414 aa)
- PilV, Type IV pilus minor pilin/pseudopilin PilV (COG4967): IPV69_RS01705 (WP_206293184.1, 185 aa), IPV69_RS01720 (WP_206293187.1, 168 aa), IPV69_RS10620 (WP_206295083.1, 289 aa)
- PilW, Type IV pilus minor pilin/pseudopilin PilW (COG4966): IPV69_RS01710 (WP_206293185.1, 186 aa)
Not found in this genome: EpsS (COG6003), GspC (COG3031), GspN (COG6001), GspS (COG6002), ComE (COG4796), FimV (COG3170), PilA (COG4969), PilE (COG4968), PilJ (COG6004), PilX (COG4726), PilY1 (COG3419), PilX2 (COG6006), PilY2 (COG6005)
